# Tnfaip8l1
Organism: Rattus norvegicus (translated from human by orthology)
Identifier: A0A8I5ZY03

Regulation collected from pathway and interaction resources:
- A0A0G2JSI8 regulates transcription of Tnfaip8l1 [HTRIdb; PMID 20610535]
- A6IUK8 regulates transcription of Tnfaip8l1 [HTRIdb; PMID 21245298]
- Gata2 (Endothelial transcription factor GATA-2) induces transcription of Tnfaip8l1 [DoRothEA-A, ENCODE-distal, ORegAnno, PAZAR, DoRothEA confidence A; PMID 22951020]
- Binding partners, no direction known: Dvl3 [HPRD, HuRI, IntAct; PMID 16189514, 32296183]; Psme3 [HuRI, IntAct; PMID 25416956, 32296183]